A KEGG organism pathway
Organism: Thalassomonas actiniarum (Prokaryotes > Bacteria > other Gammaproteobacteria > Thalassomonas)
Projected from a reference pathway through KEGG orthologs, so not all of it need apply to this organism.

## Reactions
1,3,4,6-Tetrachloro-1,4-cyclohexadiene => 2,4,5-Trichloro-2,5-cyclohexadiene-1-ol. 1,3,4,6-Tetrachloro-1,4-cyclohexadiene + H2O <=> 2,4,5-Trichloro-2,5-cyclohexadiene-1-ol + Hydrochloric acid (R05369, EC 3.8.1.5). Catalysed by haloalkane dehalogenase: SG35_003840.
2,4,5-Trichloro-2,5-cyclohexadiene-1-ol => 2,5-Dichloro-2,5-cyclohexadiene-1,4-diol. 2,4,5-Trichloro-2,5-cyclohexadiene-1-ol + H2O <=> 2,5-Dichloro-2,5-cyclohexadiene-1,4-diol + Hydrochloric acid (R05370, EC 3.8.1.5). Catalysed by haloalkane dehalogenase: SG35_003840.
2,5-Dichloro-carboxymethylenebut-2-en-4-olide => 2,5-Dichloro-4-oxohex-2-enedioate. 2,5-Dichloro-carboxymethylenebut-2-en-4-olide + H2O <=> 2,5-Dichloro-4-oxohex-2-enedioate (R06835, EC 3.1.1.45). Catalysed by carboxymethylenebutenolidase: SG35_009395.
cis-2-Chloro-4-carboxymethylenebut-2-en-1,4-olide => 2-Chloromaleylacetate. cis-2-Chloro-4-carboxymethylenebut-2-en-1,4-olide + H2O <=> 2-Chloromaleylacetate (R05511, EC 3.1.1.45). Catalysed by carboxymethylenebutenolidase: SG35_009395.
trans-4-Carboxymethylenebut-2-en-4-olide => 2-Maleylacetate. trans-4-Carboxymethylenebut-2-en-4-olide + H2O <=> 2-Maleylacetate (R06838, EC 3.1.1.45). Catalysed by carboxymethylenebutenolidase: SG35_009395.
cis-4-Carboxymethylenebut-2-en-4-olide => 2-Maleylacetate. cis-4-Carboxymethylenebut-2-en-4-olide + H2O <=> 2-Maleylacetate (R03893, EC 3.1.1.45). Catalysed by carboxymethylenebutenolidase: SG35_009395.
Protoanemonin => cis-Acetylacrylate. Protoanemonin + H2O <=> cis-Acetylacrylate (R05510, EC 3.1.1.45). Catalysed by carboxymethylenebutenolidase: SG35_009395.
beta-1,2,3,4,5,6-Hexachlorocyclohexane => beta-2,3,4,5,6-Pentachlorocyclohexanol. beta-1,2,3,4,5,6-Hexachlorocyclohexane + H2O <=> beta-2,3,4,5,6-Pentachlorocyclohexanol + Hydrochloric acid (R07669, EC 3.8.1.5). Catalysed by haloalkane dehalogenase: SG35_003840.
beta-2,3,4,5,6-Pentachlorocyclohexanol => beta-2,3,5,6-Tetrachloro-1,4-cyclohexanediol. beta-2,3,4,5,6-Pentachlorocyclohexanol + H2O <=> beta-2,3,5,6-Tetrachloro-1,4-cyclohexanediol + Hydrochloric acid (R07670, EC 3.8.1.5). Catalysed by haloalkane dehalogenase: SG35_003840.
2,3,5-Trichlorodienelactone => 2,3,5-Trichloromaleylacetate. 2,3,5-Trichlorodienelactone + H2O <=> 2,3,5-Trichloromaleylacetate (R09136, EC 3.1.1.45). Catalysed by carboxymethylenebutenolidase: SG35_009395.

The pathway described above: Chlorocyclohexane and chlorobenzene degradation - Thalassomonas actiniarum
KEGG pathway tact00361
Class: Metabolism > Xenobiotics biodegradation and metabolism
